Lipid IV(A) biosynthesis in Chitinophaga rupis

Class: Glycolipid biosynthesis. Proteins placed by automatic annotation (unreviewed entries).

Sub-pathway: lipid IV(A) from (3R)-3-hydroxytetradecanoyl-[acyl-carrier-protein] and UDP-N-acetyl-alpha-D-glucosamine
Step 2 of 6: UDP-3-O-acyl-N-acetylglucosamine deacetylase (EC 3.5.1.108); 3-hydroxyacyl-[acyl-carrier-protein] dehydratase (EC 4.2.1.59). Genes: lpxC (SAMN04488505_111149, A0A1H8HSU5)
  a UDP-3-O-[(3R)-3-hydroxyacyl]-N-acetyl-alpha-D-glucosamine + H2O = a UDP-3-O-[(3R)-3-hydroxyacyl]-alpha-D-glucosamine + acetate [RHEA:67816]
  a (3R)-hydroxyacyl-[ACP] = a (2E)-enoyl-[ACP] + H2O [RHEA:13097]
Step 6 of 6: tetraacyldisaccharide 4'-kinase (EC 2.7.1.130). Genes: lpxK (SAMN04488505_105347, A0A1H8AA25)
  a lipid A disaccharide + ATP = a lipid IVA + ADP + H(+) [RHEA:67840]
